Histidine biosynthesis in Jejubacter calystegiae KSNA2

Genome GCF_005671395.1 (Gammaproteobacteria); 11 of 11 orthologous groups present.

- PrsA, Phosphoribosylpyrophosphate synthetase (COG0462; EC 2.7.6.1): FEM41_RS19350 (WP_138097807.1, 315 aa)
  D-ribose 5-phosphate + ATP = 5-phospho-alpha-D-ribose 1-diphosphate + AMP + H(+)
- HisG, ATP phosphoribosyltransferase (COG0040; EC 2.4.2.17): FEM41_RS21400 (WP_138098235.1, 299 aa)
  1-(5-phospho-beta-D-ribosyl)-ATP + diphosphate = 5-phospho-alpha-D-ribose 1-diphosphate + ATP
- HisI2, Phosphoribosyl-ATP pyrophosphohydrolase (COG0140; EC 3.6.1.31): FEM41_RS21435 (WP_138098249.1, 204 aa)
  1-(5-phospho-beta-D-ribosyl)-ATP + H2O = 1-(5-phospho-beta-D-ribosyl)-5'-AMP + diphosphate + H(+)
- HisI1, Phosphoribosyl-AMP cyclohydrolase (COG0139; EC 3.5.4.19): FEM41_RS21435 (WP_138098249.1, 204 aa)
  1-(5-phospho-beta-D-ribosyl)-5'-AMP + H2O = 1-(5-phospho-beta-D-ribosyl)-5-[(5-phospho-beta-D-ribosylamino)methylideneamino]imidazole-4-carboxamide
- HisA, Phosphoribosylformimino-5-aminoimidazole carboxamide ribonucleotide (ProFAR) isomerase (COG0106; EC 5.3.1.16): FEM41_RS21425 (WP_138098245.1, 245 aa)
  1-(5-phospho-beta-D-ribosyl)-5-[(5-phospho-beta-D-ribosylamino)methylideneamino]imidazole-4-carboxamide = 5-[(5-phospho-1-deoxy-D-ribulos-1-ylimino)methylamino]-1-(5-phospho-beta-D-ribosyl)imidazole-4-carboxamide
- HisF, Imidazole glycerol-phosphate, synthase subunit (COG0107; EC 4.3.2.10): FEM41_RS21430 (WP_138098247.1, 258 aa)
  5-[(5-phospho-1-deoxy-D-ribulos-1-ylimino)methylamino]-1-(5-phospho-beta-D-ribosyl)imidazole-4-carboxamide + L-glutamine = D-erythro-1-(imidazol-4-yl)glycerol 3-phosphate + 5-amino-1-(5-phospho-beta-D-ribosyl)imidazole-4-carboxamide + L-glutamate + H(+)
- HisH, Imidazole glycerol-phosphate synthase, glutamine amidotransferase subunit (COG0118; EC 4.3.2.10): FEM41_RS21420 (WP_138098243.1, 196 aa)
  5-[(5-phospho-1-deoxy-D-ribulos-1-ylimino)methylamino]-1-(5-phospho-beta-D-ribosyl)imidazole-4-carboxamide + L-glutamine = D-erythro-1-(imidazol-4-yl)glycerol 3-phosphate + 5-amino-1-(5-phospho-beta-D-ribosyl)imidazole-4-carboxamide + L-glutamate + H(+)
- HisB2, Imidazole glycerol-phosphate dehydratase (COG0131; EC 4.2.1.19): FEM41_RS21415 (WP_138098241.1, 355 aa)
  D-erythro-1-(imidazol-4-yl)glycerol 3-phosphate = 3-(imidazol-4-yl)-2-oxopropyl phosphate + H2O
- HisB1/GmhB, Histidinol phosphatase, HAD superfamily (COG0241; EC 3.1.3.15): FEM41_RS10240 (WP_138095884.1, 186 aa), FEM41_RS21415 (WP_138098241.1, 355 aa)
  L-histidinol phosphate + H2O = L-histidinol + phosphate
- HIS2, Histidinol phosphatase, PHP family (COG1387; EC 3.1.3.15): FEM41_RS15265 (WP_138096954.1, 245 aa)
  L-histidinol phosphate + H2O = L-histidinol + phosphate
- HisD, Histidinol dehydrogenase (COG0141; EC 1.1.1.23): FEM41_RS21405 (WP_138098237.1, 434 aa)
  L-histidinol + 2 NAD(+) + H2O = L-histidine + 2 NADH + 3 H(+)
